D-ribose degradation in Domibacillus antri

Class: Carbohydrate metabolism. Proteins placed by automatic annotation (unreviewed entries).

Sub-pathway: D-ribose 5-phosphate from beta-D-ribopyranose
Step 2 of 2: ribokinase (EC 2.7.1.15). Genes: rbsK (BTO30_14310, A0A1Q8Q2H8)
  D-ribose + ATP = D-ribose 5-phosphate + ADP + H(+) [RHEA:13697]
